Pathway: Glycosaminoglycan biosynthesis - heparan sulfate / heparin - Osmia bicornis bicornis (red mason bee)
KEGG pathway obb00534
Organism: Osmia bicornis bicornis (red mason bee) (Eukaryotes > Animals > Insects > Hymenoptera)
Genes are placed on KEGG's reference pathway by orthology. The organism may not use every step.
Class: Metabolism > Glycan biosynthesis and metabolism

Glycosaminoglycan biosynthesis, linkage tetrasaccharide (module M00057, complete in this genome):
Step 1: [Protein]-L-serine => (Xyl)1 (Ser)1. UDP-D-xylose + [Protein]-L-serine <=> UDP + G00154 (R05925, EC 2.4.2.26). Catalysed by protein xylosyltransferase: oxt (114875538).
Step 2: (Xyl)1 (Ser)1 => (Gal)1 (Xyl)1 (Ser)1. UDP-D-galactose + G00154 <=> UDP + G00155 (R05926, EC 2.4.1.133). Catalysed by xylosylprotein 4-beta-galactosyltransferase: beta4GalT7 (114875322).
Step 3: (Gal)1 (Xyl)1 (Ser)1 => (Gal)2 (Xyl)1 (Ser)1. UDP-D-galactose + G00155 <=> UDP + G00156 (R05927, EC 2.4.1.134). Catalysed by galactosylxylosylprotein 3-beta-galactosyltransferase: beta3GalTII (114880076).
Step 4: (Gal)2 (Xyl)1 (Ser)1 => (Gal)2 (GlcA)1 (Xyl)1 (Ser)1. UDP-D-glucuronate + G00156 <=> UDP + G00157 (R05928, EC 2.4.1.135). Catalysed by galactosylgalactosylxylosylprotein 3-beta-glucuronosyltransferase 3: GlcAT-I (114878273).

Glycosaminoglycan biosynthesis, heparan sulfate backbone (module M00059, complete in this genome):
Step 1: (Gal)2 (GlcA)1 (Xyl)1 (Ser)1 => (Gal)2 (GlcA)1 (GlcNAc)1 (Xyl)1 (Ser)1. UDP-N-acetyl-D-glucosamine + G00157 <=> UDP + G00162 (R05930, EC 2.4.1.223). Catalysed by alpha-1,4-N-acetylglucosaminyltransferase EXTL3: 114871977.
Step 2: (Gal)2 (GlcA)1 (GlcNAc)1 (Xyl)1 (Ser)1 => (Gal)2 (GlcA)2 (GlcNAc)1 (Xyl)1 (Ser)1. UDP-D-glucuronate + G00162 <=> UDP + G00163 (R05935, EC 2.4.1.225). Catalysed by glucuronyl/N-acetylglucosaminyl transferase EXT1: ttv (114871565), 114871663; glucuronyl/N-acetylglucosaminyl transferase EXT2: sotv (114880970).
Step 3: (Gal)2 (GlcA)2 (GlcNAc)1 (Xyl)1 (Ser)1 => (Gal)2 (GlcA)2 (GlcNAc)2 (Xyl)1 (Ser)1. UDP-N-acetyl-D-glucosamine + G00163 <=> UDP + G00164 (R05936, EC 2.4.1.224). Catalysed by alpha-1,4-N-acetylglucosaminyltransferase EXTL3: 114871977.

Further reactions:
  G00164 + UDP-D-glucuronate <=> G00165 + UDP (R10138, EC 2.4.1.225). Catalysed by glucuronyl/N-acetylglucosaminyl transferase EXT1: ttv, 114871663; glucuronyl/N-acetylglucosaminyl transferase EXT2: sotv.
  G00165 + UDP-N-acetyl-D-glucosamine <=> G13062 + UDP (R10139, EC 2.4.1.224). Catalysed by glucuronyl/N-acetylglucosaminyl transferase EXT1: ttv, 114871663; glucuronyl/N-acetylglucosaminyl transferase EXT2: sotv.

Other genes on the map:
  sfl (114874895): bifunctional heparan sulfate N-deacetylase/N-sulfotransferase [K02577; EC 3.5.1.-, 2.8.2.8]
  Hsepi (114873294): D-glucuronyl C5-epimerase [K01793; EC 5.1.3.17]
  114876330: heparin sulfate O-sulfotransferase-like [K02513; EC 2.8.2.-]
  Hs6st (114876964): heparan-sulfate 6-O-sulfotransferase 2 [K02514; EC 2.8.2.-]
  Hs3st-B (114880730): heparan sulfate glucosamine 3-O-sulfotransferase 6 [K07809; EC 2.8.2.30]
  Hs3st-A (114871348): heparan sulfate glucosamine 3-O-sulfotransferase 5 isoform X1 [K08104; EC 2.8.2.23]

Modules complete in this genome:
  Glycosaminoglycan biosynthesis, linkage tetrasaccharide (M00057)
  Glycosaminoglycan biosynthesis, heparan sulfate backbone (M00059)
